Pentose phosphate pathway in Christiangramia gaetbulicola

Class: Carbohydrate degradation. Proteins placed by automatic annotation (unreviewed entries).

Sub-pathway: D-glyceraldehyde 3-phosphate and beta-D-fructose 6-phosphate from D-ribose 5-phosphate and D-xylulose 5-phosphate (non-oxidative stage)
Step 2 of 3: transaldolase (EC 2.2.1.2). Genes: tal (C8P64_2817, A0A2T6AEZ9)
  D-sedoheptulose 7-phosphate + D-glyceraldehyde 3-phosphate = D-erythrose 4-phosphate + beta-D-fructose 6-phosphate [RHEA:17053]

Sub-pathway: D-ribulose 5-phosphate from D-glucose 6-phosphate (oxidative stage)
Step 3 of 3: phosphogluconate dehydrogenase (NADP(+)-dependent, decarboxylating) (EC 1.1.1.44). Genes: C8P64_1655 (A0A2T6AH50)
  6-phospho-D-gluconate + NADP(+) = D-ribulose 5-phosphate + CO2 + NADPH [RHEA:10116]
